Butanoate metabolism - Streptococcus pantholopis
KEGG pathway spat00650
Organism: Streptococcus pantholopis (Prokaryotes > Bacteria > Bacilli > Streptococcus)
The steps and any description are KEGG's general ones. This genome's genes are matched to them by orthology.
Class: Metabolism > Carbohydrate metabolism

GABA (gamma-Aminobutyrate) shunt (module M00027, partly present)
1. L-Glutamate => 4-Aminobutanoate. L-Glutamate <=> 4-Aminobutanoate + CO2 (R00261, EC 4.1.1.15). Catalysed by glutamate decarboxylase: A0O21_01275.
2. 4-Aminobutanoate <=> Succinate semialdehyde. Reaction R01648 or R10178. No gene is listed for this step.
3. Succinate semialdehyde => Succinate. Succinate semialdehyde + NAD+ + H2O <=> Succinate + NADH + H+ (R00713, EC 1.2.1.16). Catalysed by succinate-semialdehyde dehydrogenase / glutarate-semialdehyde dehydrogenase: A0O21_05315. Alternatively: Succinate semialdehyde + NADP+ + H2O <=> Succinate + NADPH + H+ (R00714, EC 1.2.1.16, 1.2.1.79). Catalysed by succinate-semialdehyde dehydrogenase / glutarate-semialdehyde dehydrogenase: A0O21_05315.

Further reactions
  Acetyl-CoA <=> Acetoacetyl-CoA. 2 Acetyl-CoA <=> CoA + Acetoacetyl-CoA (R00238, EC 2.3.1.9). Catalysed by acetyl-CoA C-acetyltransferase: A0O21_06465.
  Acetoacetyl-CoA + Acetyl-CoA => (S)-3-Hydroxy-3-methylglutaryl-CoA. (S)-3-Hydroxy-3-methylglutaryl-CoA + CoA <=> Acetyl-CoA + H2O + Acetoacetyl-CoA (R01978, EC 2.3.3.10). Catalysed by hydroxymethylglutaryl-CoA synthase: A0O21_03810.
  Pyruvate => Acetyl-CoA. Acetyl-CoA + Formate <=> CoA + Pyruvate (R00212, EC 2.3.1.54). Catalysed by formate C-acetyltransferase: A0O21_00575.
  Pyruvate => (S)-2-Acetolactate. (S)-2-Acetolactate + CO2 <=> 2 Pyruvate (R00226, EC 2.2.1.6). Catalysed by acetolactate synthase I/II/III large subunit: A0O21_05830, A0O21_07785; acetolactate synthase I/III small subunit: A0O21_07780.
  (S)-2-Acetolactate => (R)-Acetoin. (S)-2-Acetolactate <=> (R)-Acetoin + CO2 (R02948, EC 4.1.1.5). Catalysed by acetolactate decarboxylase: A0O21_05825.
  Butanal => Butanoyl-CoA. Butanal + CoA + NAD+ <=> Butanoyl-CoA + NADH + H+ (R01172, EC 1.2.1.10). Catalysed by acetaldehyde dehydrogenase / alcohol dehydrogenase: A0O21_08025.
  Butanoic acid <=> Butanoylphosphate. ATP + Butanoic acid <=> ADP + Butanoylphosphate (R01688, EC 2.7.2.7). Catalysed by butyrate kinase: A0O21_06445.
  Glutaconyl-1-CoA => Crotonoyl-CoA. Glutaconyl-1-CoA <=> Crotonoyl-CoA + CO2 (R03028, EC 1.3.8.6, 7.2.4.5). Catalysed by carboxybiotin decarboxylase: A0O21_06300; glutaconyl-CoA/methylmalonyl-CoA decarboxylase subunit gamma: A0O21_06305; glutaconyl-CoA/methylmalonyl-CoA decarboxylase subunit delta: A0O21_06310.

Compounds on the reference map, across all species
Pyruvate; Acetyl-CoA; L-Glutamate; 2-Oxoglutarate; Succinate; Succinyl-CoA; Fumarate; Methanol; Butanoyl-CoA; Acetoacetate; Acetone; Succinate semialdehyde; Butanoic acid; Acetoacetyl-CoA; 4-Aminobutanoate; (S)-3-Hydroxy-3-methylglutaryl-CoA; (R)-Malate; Diacetyl; (R)-Acetoin; Crotonoyl-CoA; 4-Hydroxybutanoic acid; (R)-3-Hydroxybutanoate; (S)-3-Hydroxybutanoyl-CoA; Maleic acid; Butanal; (S)-Acetoin; Propan-2-ol; Vinylacetyl-CoA; Glutaconyl-1-CoA; Butanoylphosphate; 2-Hydroxyglutarate; (R,R)-Butane-2,3-diol; (S,S)-Butane-2,3-diol; 2-Hydroxyglutaryl-CoA; (R)-3-Hydroxybutanoyl-CoA; (R)-3-((R)-3-Hydroxybutanoyloxy)butanoate; (S)-2-Acetolactate; 1-Butanol; Poly-beta-hydroxybutyrate; 3-Butynoate; 3-Butyn-1-al; 3-Butyn-1-ol; 4-Hydroxybutyryl-CoA; Methyl acetate; meso-2,3-Butanediol; Propane; Butane

Related pathways
  Glycolysis / Gluconeogenesis; Citrate cycle (TCA cycle); Alanine, aspartate and glutamate metabolism; Arginine and proline metabolism; Pyruvate metabolism; Vitamin B6 metabolism
